Organism: Halalkalibacter nanhaiisediminis. Proteins placed by automatic annotation (unreviewed entries).

Sub-pathway: menaquinol from 1,4-dihydroxy-2-naphthoate
Step 2 of 2: demethylmenaquinone methyltransferase (EC 2.1.1.163). Genes: menG (IQ10_00558, A0A562QRM9)
  a 2-demethylmenaquinol + S-adenosyl-L-methionine = a menaquinol + S-adenosyl-L-homocysteine + H(+) [RHEA:42640]

Not placed at a step:
Member: o-succinylbenzoate synthase (EC 4.2.1.113). Genes: menC (IQ10_01534, A0A562QPS1)
  (1R,6R)-6-hydroxy-2-succinyl-cyclohexa-2,4-diene-1-carboxylate = 2-succinylbenzoate + H2O [RHEA:10196]
Member: futalosine hydrolase (EC 3.2.2.26). Genes: mqnB (IQ10_03303, A0A562QBA3)
  futalosine + H2O = dehypoxanthine futalosine + hypoxanthine [RHEA:25904]
Member: aminodeoxyfutalosine synthase (EC 2.5.1.120). Genes: mqnE (IQ10_00539, A0A562QUX8)
  3-[(1-carboxyvinyl)-oxy]benzoate + S-adenosyl-L-methionine + H2O = 6-amino-6-deoxyfutalosine + hydrogencarbonate + L-methionine + H(+) [RHEA:33075]
Member: cyclic dehypoxanthinyl futalosine synthase (EC 1.21.98.1). Genes: mqnC (IQ10_01701, A0A562QLS5)
  dehypoxanthine futalosine + S-adenosyl-L-methionine = cyclic dehypoxanthinylfutalosinate + 5'-deoxyadenosine + L-methionine + H(+) [RHEA:33083]
Member: 5,8-dihydroxy-2-naphthoate synthase (EC 4.1.99.29). Genes: mqnD (IQ10_03304, A0A562QB93)
  cyclic dehypoxanthinylfutalosinate = 1,4-dihydroxy-6-naphthoate + dihydroxyacetone [RHEA:33087]
Member: chorismate dehydratase (EC 4.2.1.151). Genes: mqnA (IQ10_00561, A0A562QQA4)
  chorismate = 3-[(1-carboxyvinyl)-oxy]benzoate + H2O [RHEA:40051]

Pathway: menaquinone biosynthesis (quinol/quinone metabolism) in Halalkalibacter nanhaiisediminis.
